EMBL GEMs Acidithiobacillus caldus ATCC 51756: Glutamate metabolism
Organism: Acidithiobacillus caldus ATCC 51756
4 reactions and 7 genes.
The model file names no subsystems; reactions are grouped by the subsystem or pathway that their identifiers have in BiGG, VMH, KEGG or MetaCyc, so a group may be only a fragment of its pathway.

1. Glutamine synthetase (GLNS), EC 6.3.1.2
   ATP + L-Glutamate + Ammonium → ADP + L-Glutamine + H+ + Phosphate  (cytosol)
   Genes: WP_004870349.1 or WP_040131409.1

2. Glutaminase (GLUN), EC 6.3.5.5
   L-Glutamine + H2O → L-Glutamate + Ammonium  (cytosol)
   Genes: WP_004868362.1

3. Glutamate Decarboxylase (GLUDC), EC 4.1.1.15
   L-Glutamate + H+ → 4-Aminobutanoate + CO2  (cytosol)
   Genes: WP_004872214.1 or WP_004872263.1

4. Glutamate synthase (NADPH) (GLUSy), EC 1.4.1.13
   2-Oxoglutarate + L-Glutamine + H+ + Nicotinamide adenine dinucleotide phosphate - reduced → 2 L-Glutamate + Nicotinamide adenine dinucleotide phosphate  (cytosol)
   Genes: WP_004872407.1 and WP_004872408.1

Genes: WP_004870349.1, WP_040131409.1, WP_004872214.1, WP_004872263.1, WP_004868362.1, WP_004872407.1, WP_004872408.1